Receptor: Pag.B09G001544.1.v3.1
Organism: Populus alba x Populus glandulosa

Ligands in cell-cell communication lists:
Pag.A01G002189.1.v3.1: listed by PlantPhoneDB; from orthologs
Pag.A04G000922.1.v3.1: listed by PlantPhoneDB; from orthologs
Pag.B01G001967.1.v3.1: listed by PlantPhoneDB; from orthologs
Pag.B04G000891.1.v3.1: listed by PlantPhoneDB; from orthologs
Pag.B04G000892.1.v3.1: listed by PlantPhoneDB; from orthologs